Pathway: Valine, leucine and isoleucine degradation - Nocardioides jishulii
KEGG pathway noi00280
Organism: Nocardioides jishulii (Prokaryotes > Bacteria > Actinomycetota > Nocardioides)
The steps and any description are KEGG's general ones. This genome's genes are matched to them by orthology.
Only part of this genome's gene assignments is listed here.
Class: Metabolism > Amino acid metabolism

[Propanoyl-CoA metabolism, propanoyl-CoA => succinyl-CoA (module M00741, complete in this genome)]
1) Propanoyl-CoA => (S)-Methylmalonyl-CoA. ATP + Propanoyl-CoA + HCO3- <=> ADP + Orthophosphate + (S)-Methylmalonyl-CoA (R01859, EC 6.4.1.3). Catalysed by acetyl-CoA/propionyl-CoA/long-chain acyl-CoA carboxylase, biotin carboxylase, biotin carboxyl carrier protein: FCL41_12535; acetyl-CoA/propionyl-CoA carboxylase carboxyl transferase subunit: FCL41_10760; propionyl-CoA/long-chain acyl-CoA carboxylase carboxyl transferase subunit: FCL41_12505.
2) (S)-Methylmalonyl-CoA <=> (R)-Methylmalonyl-CoA. (R)-Methylmalonyl-CoA <=> (S)-Methylmalonyl-CoA (R02765, EC 5.1.99.1). Catalysed by methylmalonyl-CoA/ethylmalonyl-CoA epimerase: mce (FCL41_11255).
3) (R)-Methylmalonyl-CoA <=> Succinyl-CoA (R00833, EC 5.4.99.2). Catalysed by methylmalonyl-CoA mutase: scpA (FCL41_12845), FCL41_12850.

[Leucine degradation, leucine => acetoacetate + acetyl-CoA (module M00036, partly present)]
1) L-Leucine <=> 4-Methyl-2-oxopentanoate. L-Leucine + 2-Oxoglutarate <=> 4-Methyl-2-oxopentanoate + L-Glutamate (R01090, EC 2.6.1.42). Catalysed by branched-chain amino acid aminotransferase: FCL41_05275, FCL41_09565.
2) 4-Methyl-2-oxopentanoate + Enzyme N6-(lipoyl)lysine => [Dihydrolipoyllysine-residue (2-methylpropanoyl)transferase] S-(3-methylbutanoyl)dihydrolipoyllysine. 4-Methyl-2-oxopentanoate + Thiamin diphosphate <=> 3-Methyl-1-hydroxybutyl-ThPP + CO2 (R07601, EC 1.2.4.4). Catalysed by 2-oxoisovalerate dehydrogenase E1 component subunit alpha: pdhA (FCL41_00975); 2-oxoisovalerate dehydrogenase E1 component subunit beta: FCL41_00980. Then: 3-Methyl-1-hydroxybutyl-ThPP + Enzyme N6-(lipoyl)lysine <=> [Dihydrolipoyllysine-residue (2-methylpropanoyl)transferase] S-(3-methylbutanoyl)dihydrolipoyllysine + Thiamin diphosphate (R07602, EC 1.2.4.4). Catalysed by 2-oxoisovalerate dehydrogenase E1 component subunit alpha: pdhA; 2-oxoisovalerate dehydrogenase E1 component subunit beta: FCL41_00980.
3) [Dihydrolipoyllysine-residue (2-methylpropanoyl)transferase] S-(3-methylbutanoyl)dihydrolipoyllysine => 3-Methylbutanoyl-CoA + Enzyme N6-(dihydrolipoyl)lysine. 3-Methylbutanoyl-CoA + Enzyme N6-(dihydrolipoyl)lysine <=> CoA + [Dihydrolipoyllysine-residue (2-methylpropanoyl)transferase] S-(3-methylbutanoyl)dihydrolipoyllysine (R04097, EC 2.3.1.168). Catalysed by 2-oxoisovalerate dehydrogenase E2 component (dihydrolipoyl transacylase): FCL41_00985.
4) Enzyme N6-(dihydrolipoyl)lysine => Enzyme N6-(lipoyl)lysine. Enzyme N6-(dihydrolipoyl)lysine + NAD+ <=> Enzyme N6-(lipoyl)lysine + NADH + H+ (R07618, EC 1.8.1.4). Catalysed by dihydrolipoyl dehydrogenase: lpdA (FCL41_12565).
5) From the product of step 3: 3-Methylbutanoyl-CoA => 3-Methylcrotonyl-CoA. 3-Methylbutanoyl-CoA + FAD <=> 3-Methylcrotonyl-CoA + FADH2 (R04095, EC 1.3.8.7). Catalysed by acyl-CoA dehydrogenase: FCL41_00760, FCL41_02355, FCL41_08310, FCL41_10640, FCL41_13280.
6) 3-Methylcrotonyl-CoA => 3-Methylglutaconyl-CoA. ATP + 3-Methylcrotonyl-CoA + HCO3- <=> ADP + Orthophosphate + 3-Methylglutaconyl-CoA (R04138, EC 6.4.1.4). Catalysed by 3-methylcrotonyl-CoA carboxylase beta subunit: FCL41_00365.
7) 3-Methylglutaconyl-CoA <=> (S)-3-Hydroxy-3-methylglutaryl-CoA. Reaction R02085.
8) (S)-3-Hydroxy-3-methylglutaryl-CoA => Acetoacetate. (S)-3-Hydroxy-3-methylglutaryl-CoA <=> Acetyl-CoA + Acetoacetate (R01360, EC 4.1.3.4). Catalysed by hydroxymethylglutaryl-CoA lyase: FCL41_00375, FCL41_08930.

[Further reactions]
3-Methyl-2-oxobutanoic acid + Thiamin diphosphate => 2-Methyl-1-hydroxypropyl-ThPP. 3-Methyl-2-oxobutanoic acid + Thiamin diphosphate <=> 2-Methyl-1-hydroxypropyl-ThPP + CO2 (R07599, EC 1.2.4.4). Catalysed by 2-oxoisovalerate dehydrogenase E1 component subunit alpha: pdhA; 2-oxoisovalerate dehydrogenase E1 component subunit beta: FCL41_00980.
2-Methyl-1-hydroxypropyl-ThPP + Enzyme N6-(lipoyl)lysine <=> [Dihydrolipoyllysine-residue (2-methylpropanoyl)transferase] S-(2-methylpropanoyl)dihydrolipoyllysine + Thiamin diphosphate (R07600, EC 1.2.4.4). Catalysed by 2-oxoisovalerate dehydrogenase E1 component subunit alpha: pdhA; 2-oxoisovalerate dehydrogenase E1 component subunit beta: FCL41_00980.
(S)-3-Methyl-2-oxopentanoic acid + Thiamin diphosphate => 2-Methyl-1-hydroxybutyl-ThPP. (S)-3-Methyl-2-oxopentanoic acid + Thiamin diphosphate <=> 2-Methyl-1-hydroxybutyl-ThPP + CO2 (R07603, EC 1.2.4.4). Catalysed by 2-oxoisovalerate dehydrogenase E1 component subunit alpha: pdhA; 2-oxoisovalerate dehydrogenase E1 component subunit beta: FCL41_00980.
Enzyme N6-(lipoyl)lysine + 2-Methyl-1-hydroxybutyl-ThPP => [Dihydrolipoyllysine-residue (2-methylpropanoyl)transferase] S-(2-methylbutanoyl)dihydrolipoyllysine + Thiamin diphosphate. 2-Methyl-1-hydroxybutyl-ThPP + Enzyme N6-(lipoyl)lysine <=> [Dihydrolipoyllysine-residue (2-methylpropanoyl)transferase] S-(2-methylbutanoyl)dihydrolipoyllysine + Thiamin diphosphate (R07604, EC 1.2.4.4). Catalysed by 2-oxoisovalerate dehydrogenase E1 component subunit alpha: pdhA; 2-oxoisovalerate dehydrogenase E1 component subunit beta: FCL41_00980.
[Dihydrolipoyllysine-residue (2-methylpropanoyl)transferase] S-(2-methylbutanoyl)dihydrolipoyllysine => (S)-2-Methylbutanoyl-CoA + Enzyme N6-(dihydrolipoyl)lysine. (S)-2-Methylbutanoyl-CoA + Enzyme N6-(dihydrolipoyl)lysine <=> CoA + [Dihydrolipoyllysine-residue (2-methylpropanoyl)transferase] S-(2-methylbutanoyl)dihydrolipoyllysine (R03174, EC 2.3.1.168). Catalysed by 2-oxoisovalerate dehydrogenase E2 component (dihydrolipoyl transacylase): FCL41_00985.
(S)-2-Methylbutanoyl-CoA => 2-Methylbut-2-enoyl-CoA. (S)-2-Methylbutanoyl-CoA + Acceptor <=> 2-Methylbut-2-enoyl-CoA + Reduced acceptor (R03172, EC 1.3.8.5, 1.3.8.7). Catalysed by acyl-CoA dehydrogenase: FCL41_00760, FCL41_02355, FCL41_08310, FCL41_10640, FCL41_13280; short-chain 2-methylacyl-CoA dehydrogenase: FCL41_12530.
2-Methylbut-2-enoyl-CoA => (2S,3S)-3-Hydroxy-2-methylbutanoyl-CoA. (2S,3S)-3-Hydroxy-2-methylbutanoyl-CoA <=> 2-Methylbut-2-enoyl-CoA + H2O (R04204, EC 4.2.1.17). Catalysed by enoyl-CoA hydratase: FCL41_11210, FCL41_11960.
2-Methylacetoacetyl-CoA => Propanoyl-CoA + Acetyl-CoA. Propanoyl-CoA + Acetyl-CoA <=> CoA + 2-Methylacetoacetyl-CoA (R00927, EC 2.3.1.16). Catalysed by acetyl-CoA acyltransferase: FCL41_06890.
Acetyl-CoA <=> Acetoacetyl-CoA. 2 Acetyl-CoA <=> CoA + Acetoacetyl-CoA (R00238, EC 2.3.1.16, 2.3.1.9). Catalysed by acetyl-CoA C-acetyltransferase: FCL41_00685, FCL41_02365, FCL41_02560, FCL41_06920, FCL41_11250; acetyl-CoA acyltransferase: FCL41_06890.
[Dihydrolipoyllysine-residue (2-methylpropanoyl)transferase] S-(2-methylpropanoyl)dihydrolipoyllysine => 2-Methylpropanoyl-CoA + Enzyme N6-(dihydrolipoyl)lysine. 2-Methylpropanoyl-CoA + Enzyme N6-(dihydrolipoyl)lysine <=> CoA + [Dihydrolipoyllysine-residue (2-methylpropanoyl)transferase] S-(2-methylpropanoyl)dihydrolipoyllysine (R02662, EC 2.3.1.168). Catalysed by 2-oxoisovalerate dehydrogenase E2 component (dihydrolipoyl transacylase): FCL41_00985.
2-Methylpropanoyl-CoA => 2-Methylprop-2-enoyl-CoA. 2-Methylpropanoyl-CoA + Acceptor <=> 2-Methylprop-2-enoyl-CoA + Reduced acceptor (R02661, EC 1.3.8.5, 1.3.8.7). Catalysed by acyl-CoA dehydrogenase: FCL41_00760, FCL41_02355, FCL41_08310, FCL41_10640, FCL41_13280; short-chain 2-methylacyl-CoA dehydrogenase: FCL41_12530.
2-Methylprop-2-enoyl-CoA => (S)-3-Hydroxyisobutyryl-CoA. 2-Methylprop-2-enoyl-CoA + H2O <=> (S)-3-Hydroxyisobutyryl-CoA (R04224, EC 4.2.1.17). Catalysed by enoyl-CoA hydratase: FCL41_11210, FCL41_11960.
(S)-Methylmalonate semialdehyde => Methylmalonate. (S)-Methylmalonate semialdehyde + NAD+ + H2O <=> Methylmalonate + NADH + H+ (R03869, EC 1.2.1.3). Catalysed by aldehyde dehydrogenase (NAD+): FCL41_12650.
3-Methylcrotonyl-CoA <=> 3-Hydroxyisovaleryl-CoA. 3-Hydroxyisovaleryl-CoA <=> 3-Methylcrotonyl-CoA + H2O (R04137, EC 4.2.1.17). Catalysed by enoyl-CoA hydratase: FCL41_11210, FCL41_11960.
Acetoacetate <=> Acetoacetyl-CoA. Succinyl-CoA + Acetoacetate <=> Succinate + Acetoacetyl-CoA (R00410, EC 2.8.3.5). Catalysed by 3-oxoacid CoA-transferase subunit A: FCL41_15835; 3-oxoacid CoA-transferase subunit B: FCL41_15830.
L-Valine <=> 3-Methyl-2-oxobutanoic acid. L-Valine + 2-Oxoglutarate <=> 3-Methyl-2-oxobutanoic acid + L-Glutamate (R01214, EC 2.6.1.42). Catalysed by branched-chain amino acid aminotransferase: FCL41_05275, FCL41_09565.
L-Valine <=> 3-Methyl-2-oxobutanoic acid. L-Valine + H2O + NAD+ <=> 3-Methyl-2-oxobutanoic acid + Ammonia + NADH + H+ (R01434, EC 1.4.1.23). Catalysed by valine dehydrogenase (NAD+): FCL41_01755.
L-Isoleucine <=> (S)-3-Methyl-2-oxopentanoic acid. L-Isoleucine + 2-Oxoglutarate <=> (S)-3-Methyl-2-oxopentanoic acid + L-Glutamate (R02199, EC 2.6.1.42). Catalysed by branched-chain amino acid aminotransferase: FCL41_05275, FCL41_09565.

[Modules complete in this genome]
Propanoyl-CoA metabolism, propanoyl-CoA => succinyl-CoA (M00741)
